# Peptidoglycan biosynthesis - Rickettsia monacensis
KEGG pathway rmc00550
Organism: Rickettsia monacensis (Prokaryotes > Bacteria > Alphaproteobacteria > Rickettsia)
Projected from a reference pathway through KEGG orthologs, so not all of it need apply to this organism.
Class: Metabolism > Glycan biosynthesis and metabolism

Reactions
* UDP-N-acetyl-alpha-D-glucosamine => UDP-N-acetyl-3-(1-carboxyvinyl)-D-glucosamine. Phosphoenolpyruvate + UDP-N-acetyl-alpha-D-glucosamine <=> UDP-N-acetyl-3-(1-carboxyvinyl)-D-glucosamine + Orthophosphate (R00660, EC 2.5.1.7). Catalysed by UDP-N-acetylglucosamine 1-carboxyvinyltransferase: murA (RMONA_05575).
* UDP-N-acetyl-3-(1-carboxyvinyl)-D-glucosamine => UDP-N-acetylmuramate. UDP-N-acetylmuramate + NAD+ <=> UDP-N-acetyl-3-(1-carboxyvinyl)-D-glucosamine + NADH + H+ (R03191, EC 1.3.1.98). Catalysed by UDP-N-acetylmuramate dehydrogenase: murB (RMONA_04015).
* UDP-N-acetylmuramate => UDP-N-acetylmuramoyl-L-alanine. ATP + UDP-N-acetylmuramate + L-Alanine <=> ADP + Orthophosphate + UDP-N-acetylmuramoyl-L-alanine (R03193, EC 6.3.2.8). Catalysed by UDP-N-acetylmuramate--alanine ligase: murC (RMONA_04010).
* UDP-N-acetylmuramoyl-L-alanine => UDP-N-acetylmuramoyl-L-alanyl-D-glutamate. ATP + UDP-N-acetylmuramoyl-L-alanine + D-Glutamate <=> ADP + Orthophosphate + UDP-N-acetylmuramoyl-L-alanyl-D-glutamate (R02783, EC 6.3.2.9). Catalysed by UDP-N-acetylmuramoylalanine--D-glutamate ligase: murD (RMONA_05055).
* UDP-N-acetylmuramoyl-L-alanyl-gamma-D-glutamyl-L-lysine + D-Alanyl-D-alanine => UDPMurNAc(oyl-L-Ala-D-gamma-Glu-L-Lys-D-Ala-D-Ala). ATP + UDP-N-acetylmuramoyl-L-alanyl-gamma-D-glutamyl-L-lysine + D-Alanyl-D-alanine <=> ADP + Orthophosphate + UDPMurNAc(oyl-L-Ala-D-gamma-Glu-L-Lys-D-Ala-D-Ala) (R04573, EC 6.3.2.10). Catalysed by UDP-N-acetylmuramoyl-tripeptide--D-alanyl-D-alanine ligase: murF (RMONA_07725).
* UDPMurNAc(oyl-L-Ala-D-gamma-Glu-L-Lys-D-Ala-D-Ala) + di-trans,poly-cis-Undecaprenyl phosphate => MurAc(oyl-L-Ala-D-gamma-Glu-L-Lys-D-Ala-D-Ala)-diphospho-undecaprenol. UDPMurNAc(oyl-L-Ala-D-gamma-Glu-L-Lys-D-Ala-D-Ala) + di-trans,poly-cis-Undecaprenyl phosphate <=> UMP + MurAc(oyl-L-Ala-D-gamma-Glu-L-Lys-D-Ala-D-Ala)-diphospho-undecaprenol (R05629, EC 2.7.8.13). Catalysed by phospho-N-acetylmuramoyl-pentapeptide-transferase: mraY (RMONA_07720).
* MurAc(oyl-L-Ala-D-gamma-Glu-L-Lys-D-Ala-D-Ala)-diphospho-undecaprenol => Undecaprenyl-diphospho-N-acetylmuramoyl-(N-acetylglucosamine)-L-alanyl-gamma-D-glutamyl-L-lysyl-D-alanyl-D-alanine. MurAc(oyl-L-Ala-D-gamma-Glu-L-Lys-D-Ala-D-Ala)-diphospho-undecaprenol + UDP-N-acetyl-alpha-D-glucosamine <=> Undecaprenyl-diphospho-N-acetylmuramoyl-(N-acetylglucosamine)-L-alanyl-gamma-D-glutamyl-L-lysyl-D-alanyl-D-alanine + UDP (R05662, EC 2.4.1.227). Catalysed by UDP-N-acetylglucosamine--N-acetylmuramyl-(pentapeptide) pyrophosphoryl-undecaprenol N-acetylglucosamine transferase: murG (RMONA_05065).
* UDP-N-acetylmuramoyl-L-alanyl-D-glutamate => UDP-N-acetylmuramoyl-L-alanyl-gamma-D-glutamyl-meso-2,6-diaminopimelate. ATP + UDP-N-acetylmuramoyl-L-alanyl-D-glutamate + meso-2,6-Diaminoheptanedioate <=> ADP + Orthophosphate + UDP-N-acetylmuramoyl-L-alanyl-gamma-D-glutamyl-meso-2,6-diaminopimelate (R02788, EC 6.3.2.13). Catalysed by UDP-N-acetylmuramoyl-L-alanyl-D-glutamate--2,6-diaminopimelate ligase: murE (RMONA_07730).
* UDP-N-acetylmuramoyl-L-alanyl-gamma-D-glutamyl-meso-2,6-diaminopimelate + D-Alanyl-D-alanine => UDP-N-acetylmuramoyl-L-alanyl-D-glutamyl-6-carboxy-L-lysyl-D-alanyl-D-alanine. ATP + UDP-N-acetylmuramoyl-L-alanyl-gamma-D-glutamyl-meso-2,6-diaminopimelate + D-Alanyl-D-alanine <=> ADP + Orthophosphate + UDP-N-acetylmuramoyl-L-alanyl-D-glutamyl-6-carboxy-L-lysyl-D-alanyl-D-alanine (R04617, EC 6.3.2.10). Catalysed by UDP-N-acetylmuramoyl-tripeptide--D-alanyl-D-alanine ligase: murF.
* UDP-N-acetylmuramoyl-L-alanyl-D-glutamyl-6-carboxy-L-lysyl-D-alanyl-D-alanine + di-trans,poly-cis-Undecaprenyl phosphate => Undecaprenyl-diphospho-N-acetylmuramoyl-L-alanyl-D-glutamyl-meso-2,6-diaminopimeloyl-D-alanyl-D-alanine. UDP-N-acetylmuramoyl-L-alanyl-D-glutamyl-6-carboxy-L-lysyl-D-alanyl-D-alanine + di-trans,poly-cis-Undecaprenyl phosphate <=> UMP + Undecaprenyl-diphospho-N-acetylmuramoyl-L-alanyl-D-glutamyl-meso-2,6-diaminopimeloyl-D-alanyl-D-alanine (R05630, EC 2.7.8.13). Catalysed by phospho-N-acetylmuramoyl-pentapeptide-transferase: mraY.
* Undecaprenyl-diphospho-N-acetylmuramoyl-L-alanyl-D-glutamyl-meso-2,6-diaminopimeloyl-D-alanyl-D-alanine => Undecaprenyl-diphospho-N-acetylmuramoyl-(N-acetylglucosamine)-L-alanyl-D-glutamyl-meso-2,6-diaminopimeloyl-D-alanyl-D-alanine. Undecaprenyl-diphospho-N-acetylmuramoyl-L-alanyl-D-glutamyl-meso-2,6-diaminopimeloyl-D-alanyl-D-alanine + UDP-N-acetyl-alpha-D-glucosamine <=> Undecaprenyl-diphospho-N-acetylmuramoyl-(N-acetylglucosamine)-L-alanyl-D-glutamyl-meso-2,6-diaminopimeloyl-D-alanyl-D-alanine + UDP (R05032, EC 2.4.1.227). Catalysed by UDP-N-acetylglucosamine--N-acetylmuramyl-(pentapeptide) pyrophosphoryl-undecaprenol N-acetylglucosamine transferase: murG.
* UDP-N-acetyl-3-(1-carboxyvinyl)-D-glucosamine => UDP-N-acetylmuramate. UDP-N-acetylmuramate + NADP+ <=> UDP-N-acetyl-3-(1-carboxyvinyl)-D-glucosamine + NADPH + H+ (R03192, EC 1.3.1.98). Catalysed by UDP-N-acetylmuramate dehydrogenase: murB.
* D-Alanine <=> D-Alanyl-D-alanine. ATP + 2 D-Alanine <=> ADP + Orthophosphate + D-Alanyl-D-alanine (R01150, EC 6.3.2.4). Catalysed by D-alanine-D-alanine ligase: ddlB (RMONA_04020).
* trans,trans-Farnesyl diphosphate => di-trans,poly-cis-Undecaprenyl diphosphate. trans,trans-Farnesyl diphosphate + 8 Isopentenyl diphosphate <=> di-trans,poly-cis-Undecaprenyl diphosphate + 8 Diphosphate (R06447, EC 2.5.1.31). Catalysed by undecaprenyl diphosphate synthase: ispU (RMONA_05160).

Other genes on the map
* mrcA (RMONA_01225): Penicillin-binding protein 1A [K05366; EC 2.4.99.28, 3.4.16.4]
* spoVD (RMONA_06095): Stage V sporulation protein D [K05515; EC 3.4.16.4]
* ftsI (RMONA_06085): Peptidoglycan synthase FtsI [K03587; EC 3.4.16.4]
* dacF (RMONA_06240): D-alanyl-D-alanine carboxypeptidase DacF precursor [K07258; EC 3.4.16.4]
